Peptidoglycan recycling in Planobispora rosea

Class: Cell wall biogenesis. Proteins placed by automatic annotation (unreviewed entries).

Member: anhydro-N-acetylmuramic acid kinase (EC 2.7.1.170). Genes: anmK (Pro02_47250, A0A8J3S277)
  1,6-anhydro-N-acetyl-beta-muramate + ATP + H2O = N-acetyl-D-muramate 6-phosphate + ADP + H(+) [RHEA:24952]
